Vancomycin resistance - Citrobacter telavivensis
KEGG pathway ctel01502
Organism: Citrobacter telavivensis (Prokaryotes > Bacteria > Enterobacteria > Citrobacter)
Projected from a reference pathway through KEGG orthologs, so not all of it need apply to this organism.
Class: Human Diseases > Drug resistance: antimicrobial

Vancomycin (VCM) is a glycopeptide antibiotic agent that inhibits the synthesis of peptidolgycan in the production of bacterial cell walls. It is active in most Gram-positive bacteria and acts by binding to the D-Ala-D-Ala C-terminus of pentapeptide, thus blocking the addition of subunits to the peptidoglycan backbone. The resistance to VCM was first described among enterococci in the late 1980s in Europe. Subsequently, vancomycin-resistant enteococci (VRE) have been observed in many countries. The genes encoding resistance are carried on plasmids that can tranfer themselves from cell to cell and on tranponsons that can jump from plamids to the chromosome. Up to now, at least six resistance operon types are characterized, namely VanA, VanB, VanC, VanD, VanE and VanG. The VanA and VanB operons are detected on plasmids or in the chromosome, whereas the rest are found in the chromosome. In addition, Streptomyces, which is non-pathogenic, non-glycopeptide-producing actinomycete, also shows high-level resistance to VCM. In Streptomyces, novel genes (vanK and vanJ) are characterized with no counterparts found in the resistance clusters of pathogenic bacteria. The expression of vancomycin resistance pathway is induced by the VanS-VanR two component system, and D-Ala-D-Lac or D-Ala-D-Ser dipsipeptides are formed in place of D-Ala-D-Ala dipeptide. Thus, VCM cannot bind to pentadepsipeptide[D-Lac] or pentadepsipeptide[D-Ser]. The D-Ala-D-Lac variation shows high levels of resistance to VCM, especially in VanA type, wheras the D-Ala-D-Ser variation shows low levels of resistance. The modified pepidoglycan can interact with cross-linking enzymes (PBPs), thus cell wall is successfully formed.

## Genes
* mraY (GBC03_25400): phospho-N-acetylmuramoyl-pentapeptide-transferase [K01000; EC 2.7.8.13]
* alr (GBC03_06600): alanine racemase [K01775; EC 5.1.1.1]
* dadX (GBC03_15940): catabolic alanine racemase DadX [K01775; EC 5.1.1.1]
* ddlA (GBC03_24105): D-alanine--D-alanine ligase [K01921; EC 6.3.2.4]
* GBC03_25375: D-alanine--D-alanine ligase [K01921; EC 6.3.2.4]
* murF (GBC03_25405): UDP-N-acetylmuramoyl-tripeptide--D-alanyl-D-alanine ligase [K01929; EC 6.3.2.10]
* murG (GBC03_25385): undecaprenyldiphospho-muramoylpentapeptide beta-N-acetylglucosaminyltransferase [K02563; EC 2.4.1.227]
* ddpX (GBC03_17420): D-alanyl-D-alanine dipeptidase [K08641; EC 3.4.13.22]
